Organism: Brassica rapa

Inferred computationally, by protein orthology, from the curated rice pathway; names of forms and residue numbers follow that pathway's proteins.

Steps (the source gives no order; links and order are inferred where one step's product is used by another), forming a cycle whose starting point here is arbitrary:

Step 1. Fe(III)-DMA influx through YSL15 membrane transporter
Equation: Fe(III)-DMA [extracellular region] -> Fe(III)-DMA [cytosol]
Where:
  Fe(III)-DMA = complex of 2'-deoxymugineic acid, Fe3+
Followed by: step 2

Step 2. Export of Fe(III)-DMA from xylem cell to extracellular space
Equation: Fe(III)-DMA [cytosol] -> Fe(III)-DMA [extracellular region]
Followed by: step 1, step 3, step 4

Step 3. Fe(III)-DMA influx through YSL16 membrane transporter
Equation: Fe(III)-DMA [extracellular region] -> Fe(III)-DMA [cytosol]
Enzyme or catalyst: Homologues of YSL15 [plasma membrane], iron chelate transmembrane transporter activity
Where:
  Homologues of YSL15 = any of A03p059300.1_BraROA, A10p016440.1_BraROA, A01p016440.1_BraROA, A06p042840.1_BraROA, A08p029850.1_BraROA
Followed by: step 2

Step 4. Import of Fe(III)-DMA from extracellular space to phloem cell
Equation: Fe(III)-DMA [extracellular region] -> Fe(III)-DMA [cytosol]
Followed by: step 2

Step 5. Export of Fe(II)-NA from xylem cell to extracellular space
Equation: Fe(II)-NA [cytosol] -> Fe(II)-NA [extracellular region]
Where:
  Fe(II)-NA = complex of nicotianamine, Fe2+
  nicotianamine = (S,S,S)-nicotianamine
Followed by: step 6

Step 6. Import of Fe(II)-NA from extracelluar space to phloem cell
Equation: Fe(II)-NA [extracellular region] -> Fe(II)-NA [cytosol]
Enzyme or catalyst: Homologues of YSL15 [plasma membrane], iron-nicotianamine transmembrane transporter activity
Followed by: step 5

Step 7. DMA efflux mediated by TOM1
Equation: 2'-deoxymugineic acid [cytosol] -> 2'-deoxymugineic acid [extracellular region]
Enzyme or catalyst: A08p019280.1_BraROA [plasma membrane], transmembrane transporter activity

Step 8. DMA efflux mediated by TOM2
Equation: 2'-deoxymugineic acid [cytosol] -> 2'-deoxymugineic acid [extracellular region]
Enzyme or catalyst: A08p019280.1_BraROA [plasma membrane], transmembrane transporter activity

Participating genes (6): A01p016440.1_BraROA, A03p059300.1_BraROA, A06p042840.1_BraROA, A08p019280.1_BraROA, A08p029850.1_BraROA, A10p016440.1_BraROA

Name of the pathway: Iron uptake and transport in root vascular system
Plant Reactome R-BRA-9025727; GO: iron ion transport (GO:0006826)

Parent pathway: Response to iron deficiency